One subsystem of EMBL GEMs Fimbriimonas ginsengisoli Gsoil 348, a genome-scale metabolic model of Fimbriimonas ginsengisoli Gsoil 348: 4 reactions and 3 genes.
The model file names no subsystems; reactions are grouped by the subsystem or pathway that their identifiers have in BiGG, VMH, KEGG or MetaCyc, so a group may be only a fragment of its pathway.

1. Alpha-N-arabinofuranosidase
   2 H2O + Alpha-L-Arabinan (3 subunits) => 3 L-Arabinose  (extracellular space)
   Genes: WP_025228952.1

2. Ribitol transport in via proton symporter
   H+ [extracellular space] + Ribitol [extracellular space] => H+ [cytosol] + Ribitol [cytosol]

3. Ribitol dehydrogenase, EC 1.1.1.56
   NAD+ + Ribitol <=> H+ + NADH + D-Ribulose  (cytosol)
   Genes: WP_025228692.1

4. RBK Dr, EC 2.7.1.16, 2.7.1.47
   ATP + D-Ribulose => ADP + H+ + D-Ribulose 5-phosphate  (cytosol)
   Genes: WP_025225998.1

Subsystem: Pentose and glucuronate interconversions